A KEGG organism pathway
Organism: Xanthomonas medicagonis (Prokaryotes > Bacteria > other Gammaproteobacteria > Xanthomonas)
Projected from a reference pathway through KEGG orthologs, so not all of it need apply to this organism.
Only part of this genome's gene assignments is listed here.

Reaction sequence 1
(1) L-Glutamate => L-Glutamyl 5-phosphate. ATP + L-Glutamate <=> ADP + L-Glutamyl 5-phosphate (R00239, EC 2.7.2.11). Catalysed by glutamate 5-kinase: proB (AB3X07_13460).
(2) L-Glutamyl 5-phosphate => L-Glutamate 5-semialdehyde. L-Glutamate 5-semialdehyde + Orthophosphate + NADP+ <=> L-Glutamyl 5-phosphate + NADPH + H+ (R03313, EC 1.2.1.41). Catalysed by glutamate-5-semialdehyde dehydrogenase: AB3X07_13455.
(3) L-Glutamate 5-semialdehyde <=> (S)-1-Pyrroline-5-carboxylate. L-Glutamate 5-semialdehyde <=> (S)-1-Pyrroline-5-carboxylate + H2O (R03314). Non-enzymatic.
(4) (S)-1-Pyrroline-5-carboxylate <=> L-Proline. L-Proline + NADP+ <=> (S)-1-Pyrroline-5-carboxylate + NADPH + H+ (R01251, EC 1.5.1.2). Catalysed by pyrroline-5-carboxylate reductase: proC (AB3X07_07315).

Reaction sequence 2
(1) L-Proline => (S)-1-Pyrroline-5-carboxylate. L-Proline + Quinone <=> (S)-1-Pyrroline-5-carboxylate + Hydroquinone (R01253, EC 1.5.5.2). Catalysed by RHH-type transcriptional regulator, proline utilization regulon repressor / proline dehydrogenase / delta 1-pyrroline-5-carboxylate dehydrogenase: putA (AB3X07_02790).
(2) (S)-1-Pyrroline-5-carboxylate <=> L-Glutamate 5-semialdehyde. L-Glutamate 5-semialdehyde <=> (S)-1-Pyrroline-5-carboxylate + H2O (R03314). Non-enzymatic.
(3) L-Glutamate 5-semialdehyde => L-Glutamate. L-Glutamate 5-semialdehyde + NADP+ + H2O <=> L-Glutamate + NADPH + H+ (R13148, EC 1.2.1.88). Catalysed by RHH-type transcriptional regulator, proline utilization regulon repressor / proline dehydrogenase / delta 1-pyrroline-5-carboxylate dehydrogenase: putA.

Reaction sequence 3 (genes listed for only part of it)
(1) L-Arginine => Agmatine. L-Arginine <=> Agmatine + CO2 (R00566, EC 4.1.1.19). Catalysed by arginine decarboxylase: speA (AB3X07_02600).
(2) Agmatine => Putrescine. Reaction R01157.
(3) New starting compound: S-Adenosyl-L-methionine => S-Adenosylmethioninamine. S-Adenosyl-L-methionine + H+ <=> S-Adenosylmethioninamine + CO2 (R00178, EC 4.1.1.50). Catalysed by S-adenosylmethionine decarboxylase: speD (AB3X07_20785).
(4) S-Adenosylmethioninamine + Putrescine => Spermidine. S-Adenosylmethioninamine + Putrescine <=> 5'-Methylthioadenosine + Spermidine (R01920, EC 2.5.1.16). Catalysed by spermidine synthase: speE (AB3X07_02595), AB3X07_09590.

Reaction sequence 4 (genes listed for only part of it)
(1) L-Arginine => L-Ornithine. L-Arginine + H2O <=> L-Ornithine + Urea (R00551, EC 3.5.3.1). Catalysed by arginase: rocF (AB3X07_21640). Alternatively: L-Arginine + 2 H2O <=> L-Ornithine + CO2 + 2 Ammonia (R13308, EC 3.5.3.27). Catalysed by arginine dihydrolase: AB3X07_09065.
(2) L-Ornithine => Putrescine. Reaction R00670.

Reaction sequence 5 (genes listed for only part of it)
(1) Putrescine => N-Acetylputrescine. Reaction R01156.
(2) N-Acetylputrescine => N4-Acetylaminobutanal. N-Acetylputrescine + H2O + Oxygen <=> N4-Acetylaminobutanal + Ammonia + Hydrogen peroxide (R04025, EC 1.4.3.4). Catalysed by monoamine oxidase: AB3X07_05075.
(3) N4-Acetylaminobutanal => 4-Acetamidobutanoate. N4-Acetylaminobutanal + NAD+ + H2O <=> 4-Acetamidobutanoate + NADH + H+ (R05050, EC 1.2.1.3). Catalysed by aldehyde dehydrogenase (NAD+): AB3X07_08705.
(4) 4-Acetamidobutanoate => 4-Aminobutanoate. Reaction R01987.

Further reactions
  gamma-L-Glutamylputrescine => gamma-Glutamyl-gamma-aminobutyraldehyde. gamma-L-Glutamylputrescine + H2O + Oxygen <=> gamma-Glutamyl-gamma-aminobutyraldehyde + Ammonia + Hydrogen peroxide (R07415, EC 1.4.3.-). Catalysed by gamma-glutamylputrescine oxidase: AB3X07_14715.
  (S)-1-Pyrroline-5-carboxylate <=> L-Proline. L-Proline + NAD+ <=> (S)-1-Pyrroline-5-carboxylate + NADH + H+ (R01248, EC 1.5.1.2). Catalysed by pyrroline-5-carboxylate reductase: proC.
  4-Guanidinobutanal => 4-Guanidinobutanoate. 4-Guanidinobutanal + NAD+ + H2O <=> 4-Guanidinobutanoate + NADH + H+ (R03177, EC 1.2.1.54). Catalysed by 4-guanidinobutyraldehyde dehydrogenase / NAD-dependent aldehyde dehydrogenase: AB3X07_09035.
  N-Carbamoylputrescine => Putrescine. N-Carbamoylputrescine + H2O <=> Putrescine + CO2 + Ammonia (R01152, EC 3.5.1.53). Catalysed by N-carbamoylputrescine amidase: AB3X07_10010.
  4-Aminobutyraldehyde => 4-Aminobutanoate. 4-Aminobutyraldehyde + NADP+ + H2O <=> 4-Aminobutanoate + NADPH + H+ (R01986, EC 1.2.1.3). Catalysed by aldehyde dehydrogenase (NAD+): AB3X07_08705.
  4-Aminobutyraldehyde => 4-Aminobutanoate. 4-Aminobutyraldehyde + NAD+ + H2O <=> 4-Aminobutanoate + NADH + H+ (R02549, EC 1.2.1.3, 1.2.1.-). Catalysed by aldehyde dehydrogenase (NAD+): AB3X07_08705; 4-guanidinobutyraldehyde dehydrogenase / NAD-dependent aldehyde dehydrogenase: AB3X07_09035.
  Putrescine => 4-Aminobutyraldehyde. Putrescine + Pyruvate <=> 4-Aminobutyraldehyde + L-Alanine (R08714, EC 2.6.1.113). Catalysed by putrescine---pyruvate transaminase: AB3X07_14690.
  Creatinine => N-Methylhydantoin. Creatinine + H2O <=> N-Methylhydantoin + Ammonia (R02922, EC 3.5.4.21). Catalysed by cytosine/creatinine deaminase: AB3X07_03985.
  L-Glutamate 5-semialdehyde => L-Glutamate. L-Glutamate 5-semialdehyde + NAD+ + H2O <=> L-Glutamate + NADH + H+ (R00245, EC 1.2.1.88). Catalysed by RHH-type transcriptional regulator, proline utilization regulon repressor / proline dehydrogenase / delta 1-pyrroline-5-carboxylate dehydrogenase: putA.
  (S)-1-Pyrroline-5-carboxylate => L-Glutamate. (S)-1-Pyrroline-5-carboxylate + NAD+ + 2 H2O <=> L-Glutamate + NADH + H+ (R00707, EC 1.2.1.88). Catalysed by RHH-type transcriptional regulator, proline utilization regulon repressor / proline dehydrogenase / delta 1-pyrroline-5-carboxylate dehydrogenase: putA.
  L-1-Pyrroline-3-hydroxy-5-carboxylate => Hydroxyproline. Hydroxyproline + NAD+ <=> L-1-Pyrroline-3-hydroxy-5-carboxylate + NADH + H+ (R03291, EC 1.5.1.2). Catalysed by pyrroline-5-carboxylate reductase: proC.
  L-1-Pyrroline-3-hydroxy-5-carboxylate => Hydroxyproline. Hydroxyproline + NADP+ <=> L-1-Pyrroline-3-hydroxy-5-carboxylate + NADPH + H+ (R03293, EC 1.5.1.2). Catalysed by pyrroline-5-carboxylate reductase: proC.
  L-4-Hydroxyglutamate semialdehyde => L-erythro-4-Hydroxyglutamate. L-erythro-4-Hydroxyglutamate + NADH + H+ <=> L-4-Hydroxyglutamate semialdehyde + NAD+ + H2O (R05051, EC 1.2.1.88). Catalysed by RHH-type transcriptional regulator, proline utilization regulon repressor / proline dehydrogenase / delta 1-pyrroline-5-carboxylate dehydrogenase: putA.
  L-1-Pyrroline-3-hydroxy-5-carboxylate => L-erythro-4-Hydroxyglutamate. L-1-Pyrroline-3-hydroxy-5-carboxylate + NAD+ + 2 H2O <=> L-erythro-4-Hydroxyglutamate + NADH + H+ (R04444, EC 1.2.1.88). Catalysed by RHH-type transcriptional regulator, proline utilization regulon repressor / proline dehydrogenase / delta 1-pyrroline-5-carboxylate dehydrogenase: putA.
  L-1-Pyrroline-3-hydroxy-5-carboxylate => L-erythro-4-Hydroxyglutamate. L-1-Pyrroline-3-hydroxy-5-carboxylate + NADP+ + 2 H2O <=> L-erythro-4-Hydroxyglutamate + NADPH + H+ (R04445, EC 1.2.1.88). Catalysed by RHH-type transcriptional regulator, proline utilization regulon repressor / proline dehydrogenase / delta 1-pyrroline-5-carboxylate dehydrogenase: putA.
  Peptide => L-Proline. Peptide + H2O <=> L-Proline + Peptide (R00135, EC 3.4.11.5). Catalysed by proline iminopeptidase: pip (AB3X07_18200).

The pathway described above: Arginine and proline metabolism - Xanthomonas medicagonis
KEGG pathway xmd00330
Class: Metabolism > Amino acid metabolism

Modules complete in this genome
  Proline biosynthesis, glutamate => proline (M00015)
  Proline degradation, proline => glutamate (M00970)
